Histidine metabolism - Flammeovirga kamogawensis
KEGG pathway fka00340
Organism: Flammeovirga kamogawensis (Prokaryotes > Bacteria > Bacteroidota > Flammeovirga)
The steps and any description are KEGG's general ones. This genome's genes are matched to them by orthology.
Class: Metabolism > Amino acid metabolism

[Histidine degradation, histidine => N-formiminoglutamate => glutamate (module M00045, complete in this genome)]
Step 1: L-Histidine => Urocanate. L-Histidine <=> Urocanate + Ammonia (R01168, EC 4.3.1.3). Catalysed by histidine ammonia-lyase: hutH (KM029_01535).
Step 2: Urocanate => 4-Imidazolone-5-propanoate. 4-Imidazolone-5-propanoate <=> Urocanate + H2O (R02914, EC 4.2.1.49). Catalysed by urocanate hydratase: hutU (KM029_01540).
Step 3: 4-Imidazolone-5-propanoate => N-Formimino-L-glutamate. 4-Imidazolone-5-propanoate + H2O <=> N-Formimino-L-glutamate (R02288, EC 3.5.2.7). Catalysed by imidazolonepropionase: hutI (KM029_01545).
Step 4: N-Formimino-L-glutamate => N-Formyl-L-glutamate. Reaction R02286. No gene is listed for this step.
Step 5: N-Formyl-L-glutamate => L-Glutamate. Reaction R00525. No gene is listed for this step.
- Alternative to steps 4-5: N-Formimino-L-glutamate => L-Glutamate. N-Formimino-L-glutamate + H2O <=> L-Glutamate + Formamide (R02285, EC 3.5.3.8). Catalysed by formiminoglutamase: hutG (KM029_18040).

[Histidine biosynthesis, PRPP => histidine (module M00026, partly present)]
Step 1: 5-Phospho-alpha-D-ribose 1-diphosphate <=> 1-(5-Phospho-D-ribosyl)-ATP. 1-(5-Phospho-D-ribosyl)-ATP + Diphosphate <=> ATP + 5-Phospho-alpha-D-ribose 1-diphosphate (R01071, EC 2.4.2.17). Catalysed by ATP phosphoribosyltransferase: KM029_02795.
Step 2: 1-(5-Phospho-D-ribosyl)-ATP => Phosphoribosyl-AMP. Reaction R04035. No gene is listed for this step.
Step 3: Phosphoribosyl-AMP => 5-(5-Phospho-D-ribosylaminoformimino)-1-(5-phosphoribosyl)-imidazole-4-carboxamide. Phosphoribosyl-AMP + H2O <=> 5-(5-Phospho-D-ribosylaminoformimino)-1-(5-phosphoribosyl)-imidazole-4-carboxamide (R04037, EC 3.5.4.19). Catalysed by phosphoribosyl-AMP cyclohydrolase: KM029_04700.
Step 4: 5-(5-Phospho-D-ribosylaminoformimino)-1-(5-phosphoribosyl)-imidazole-4-carboxamide <=> N-(5'-Phospho-D-1'-ribulosylformimino)-5-amino-1-(5''-phospho-D-ribosyl)-4-imidazolecarboxamide (R04640, EC 5.3.1.16). Catalysed by phosphoribosylformimino-5-aminoimidazole carboxamide ribotide isomerase: hisA (KM029_06470).
Step 5: N-(5'-Phospho-D-1'-ribulosylformimino)-5-amino-1-(5''-phospho-D-ribosyl)-4-imidazolecarboxamide => D-erythro-1-(Imidazol-4-yl)glycerol 3-phosphate. N-(5'-Phospho-D-1'-ribulosylformimino)-5-amino-1-(5''-phospho-D-ribosyl)-4-imidazolecarboxamide + L-Glutamine <=> D-erythro-1-(Imidazol-4-yl)glycerol 3-phosphate + 1-(5'-Phosphoribosyl)-5-amino-4-imidazolecarboxamide + L-Glutamate (R04558, EC 4.3.2.10). Catalysed by imidazole glycerol-phosphate synthase subunit HisF: hisF (KM029_00420); imidazole glycerol-phosphate synthase subunit HisH: hisH (KM029_06465).
Step 6: D-erythro-1-(Imidazol-4-yl)glycerol 3-phosphate => 3-(Imidazol-4-yl)-2-oxopropyl phosphate. D-erythro-1-(Imidazol-4-yl)glycerol 3-phosphate <=> 3-(Imidazol-4-yl)-2-oxopropyl phosphate + H2O (R03457, EC 4.2.1.19). Catalysed by imidazoleglycerol-phosphate dehydratase / histidinol-phosphatase: hisB (KM029_11500).
Step 7: 3-(Imidazol-4-yl)-2-oxopropyl phosphate <=> L-Histidinol phosphate. L-Histidinol phosphate + 2-Oxoglutarate <=> 3-(Imidazol-4-yl)-2-oxopropyl phosphate + L-Glutamate (R03243, EC 2.6.1.9). Catalysed by histidinol-phosphate aminotransferase: hisC (KM029_06435).
Step 8: L-Histidinol phosphate => L-Histidinol. L-Histidinol phosphate + H2O <=> L-Histidinol + Orthophosphate (R03013, EC 3.1.3.15). Catalysed by imidazoleglycerol-phosphate dehydratase / histidinol-phosphatase: hisB; histidinol-phosphatase (PHP family): KM029_06535.
Step 9: L-Histidinol => L-Histidinal. L-Histidinol + NAD+ <=> L-Histidinal + NADH + H+ (R03012, EC 1.1.1.23). Catalysed by histidinol dehydrogenase: hisD (KM029_02790).
Step 10: L-Histidinal => L-Histidine. L-Histidinal + H2O + NAD+ <=> L-Histidine + NADH + H+ (R01163, EC 1.1.1.23). Catalysed by histidinol dehydrogenase: hisD.

[Further reactions]
- L-Glutamate + L-Cysteine => gamma-L-Glutamyl-L-cysteine. ATP + L-Glutamate + L-Cysteine <=> ADP + Orthophosphate + gamma-L-Glutamyl-L-cysteine (R00894, EC 6.3.2.2). Catalysed by glutamate---cysteine ligase: gshAB (KM029_19345).
- L-Histidine => Hercynine. L-Histidine + 3 S-Adenosyl-L-methionine + H+ <=> Hercynine + 3 S-Adenosyl-L-homocysteine (R01169, EC 2.1.1.44). Catalysed by L-histidine Nalpha-methyltransferase: egtD (KM029_12135).
- Imidazole-4-acetaldehyde => Imidazole-4-acetate. Imidazole-4-acetaldehyde + NAD+ + H2O <=> Imidazole-4-acetate + NADH + H+ (R04065, EC 1.2.1.3). Catalysed by aldehyde dehydrogenase (NAD+): KM029_12610.
- N-Methylhistamine => Methylimidazole acetaldehyde. N-Methylhistamine + H2O + Oxygen <=> Methylimidazole acetaldehyde + Ammonia + Hydrogen peroxide (R04674, EC 1.4.3.4). Catalysed by monoamine oxidase: KM029_25310.

[Modules complete in this genome]
- Histidine degradation, histidine => N-formiminoglutamate => glutamate (M00045)
